MapMan bin: Photosynthesis > photophosphorylation > photosystem I > assembly and maintenance > assembly factor (PSA3)
Species: Avicennia marina
Database: MapMan bin assignment (PLAZA 5.0)
Identifier: 1.1.4.3.8
Parent bin: Photosynthesis > photophosphorylation > photosystem I > assembly and maintenance

Genes assigned to this bin (1):
- MSTRG.15510
